7-cyano-7-deazaguanine biosynthesis in Quadrisphaera setariae

Class: Purine metabolism. Proteins placed by automatic annotation (unreviewed entries).

Member: 6-carboxytetrahydropterin synthase (EC 4.1.2.50). Genes: FMM08_19835 (A0A5C8Z4E2)
  7,8-dihydroneopterin 3'-triphosphate + H2O = 6-carboxy-5,6,7,8-tetrahydropterin + triphosphate + acetaldehyde + 2 H(+) [RHEA:27966]
